Mitogen-activated protein kinase 3 with Phosphate (Mitogen-activated protein kinase 1, MAPK1, UniProt A2VE60)

Organism: Bos taurus
Cofactors: Phosphate
EC: 2.7.11.24

Function:
Serine/threonine kinase which acts as an essential component of the MAP kinase signal transduction pathway. MAPK1/ERK2 and MAPK3/ERK1 are the 2 MAPKs which play an important role in the MAPK/ERK cascade. They participate also in a signaling cascade initiated by activated KIT and KITLG/SCF. Depending on the cellular context, the MAPK/ERK cascade mediates diverse biological functions such as cell growth, adhesion, survival and differentiation through the regulation of transcription, translation, cytoskeletal rearrangements. The MAPK/ERK cascade plays also a role in initiation and regulation of meiosis, mitosis, and postmitotic functions in differentiated cells by phosphorylating a number of transcription factors. About 160 substrates have already been discovered for ERKs. Many of these substrates are localized in the nucleus, and seem to participate in the regulation of transcription upon stimulation. However, other substrates are found in the cytosol as well as in other cellular organelles, and those are responsible for processes such as translation, mitosis and apoptosis. Moreover, the MAPK/ERK cascade is also involved in the regulation of the endosomal dynamics, including lysosome processing and endosome cycling through the perinuclear recycling compartment (PNRC); as well as in the fragmentation of the Golgi apparatus during mitosis. The substrates include transcription factors (such as ATF2, BCL6, ELK1, ERF, FOS, HSF4 or SPZ1), cytoskeletal elements (such as CANX, CTTN, GJA1, MAP2, MAPT, PXN, SORBS3 or STMN1), regulators of apoptosis (such as BAD, BTG2, CASP9, DAPK1, IER3, MCL1 or PPARG), regulators of translation (such as EIF4EBP1) and a variety of other signaling-related molecules (like ARHGEF2, DCC, FRS2 or GRB10). Protein kinases (such as RAF1, RPS6KA1/RSK1, RPS6KA3/RSK2, RPS6KA2/RSK3, RPS6KA6/RSK4, SYK, MKNK1/MNK1, MKNK2/MNK2, RPS6KA5/MSK1, RPS6KA4/MSK2, MAPKAPK3 or MAPKAPK5) and phosphatases (such as DUSP1, DUSP4, DUSP6 or DUSP16) are other substrates which enable the propagation the MAPK/ERK signal to additional cytosolic and nuclear targets, thereby extending the specificity of the cascade. May play a role in the spindle assembly checkpoint (By similarity). Phosphorylates PML and promotes its interaction with PIN1, leading to PML degradation. Phosphorylates CDK2AP2.

Regulation:
Active Dual specificity mitogen-activated protein kinase kinase 1 activates (+) Mitogen-activated protein kinase 3 with Phosphate
Tyrosine-protein phosphatase non-receptor type 7 inhibits (-) Mitogen-activated protein kinase 3 with Phosphate
Mitogen-activated protein kinase 3 with Phosphate activates (+) Proto-oncogene c-Fos
Mitogen-activated protein kinase 3 with Phosphate activates (+) ETS domain-containing protein Elk-1
Mitogen-activated protein kinase 3 with Phosphate activates (+) FOS,JUN Complex